16bestgem Heterosigma akashiwo: glycine betaine degradation I
Organism: Heterosigma akashiwo
4 reactions and 3 genes.

reaction | equation | compartment | EC | gene rule | PMID
Trimethylaminoacetate:L-homosysteine S-methyltransferase | L-homocysteine + glycine betaine -> L-methionine + N,N-dimethylglycine | cytosol | - | H_akashiwo_Contig1_247_1 | -
5,10-Methylenetetrahydrofolate:glycine hydroxymethyltransferase | L-serine + a tetrahydrofolate <-> glycine + a 5,10-methylenetetrahydrofolate + H2O | cytosol | - | (H_akashiwo_Contig60_22_2) or (H_akashiwo_Contig152_2_1) | -
RXN-15124 | 2-aminoprop-2-enoate -> 2-iminopropanoate | cytosol | - | - | -
RXN-15127 | 2-iminopropanoate + H2O -> pyruvate + ammonium | cytosol | - | - | -

Genes: H_akashiwo_Contig1_247_1, H_akashiwo_Contig60_22_2, H_akashiwo_Contig152_2_1